Tricarboxylic acid cycle in Sporolactobacillus inulinus CASD

Class: Carbohydrate metabolism. Proteins placed by automatic annotation (unreviewed entries).

Sub-pathway: (S)-malate from fumarate
Step 1 of 1: fumarate hydratase (EC 4.2.1.2). Genes: fumC (SINU_08690, A0A0U1QNE1)
  (S)-malate = fumarate + H2O [RHEA:12460]

Sub-pathway: oxaloacetate from (S)-malate (quinone route)
Step 1 of 1: malate dehydrogenase (quinone) (EC 1.1.5.4). Genes: SINU_02460 (A0A0U1QRV7)
  (S)-malate + a quinone = a quinol + oxaloacetate [RHEA:46012]

Sub-pathway: isocitrate from oxaloacetate
Step 1 of 2: citrate synthase (unknown stereospecificity) (EC 2.3.3.16); citrate (Si)-synthase (EC 2.3.3.1). Genes: SINU_13345 (A0A0U1QKV4)
  oxaloacetate + acetyl-CoA + H2O = citrate + CoA + H(+) [RHEA:16845]
Step 2 of 2: aconitate hydratase (EC 4.2.1.3). Genes: SINU_12050 (A0A0U1QLQ0)
  citrate = D-threo-isocitrate [RHEA:10336]
